Protein biosynthesis > ribosome biogenesis > small ribosomal subunit (SSU) > SSU processome > pre-40S ribosomal subunit nuclear assembly > UtpB module > assembly factor (PWP2/UTP1)
Ceratophyllum demersum, MapMan bin assignment (PLAZA 5.0)

Identifier: 17.1.3.2.1.3.5
Parent bin: Protein biosynthesis > ribosome biogenesis > small ribosomal subunit (SSU) > SSU processome > pre-40S ribosomal subunit nuclear assembly > UtpB module

Genes assigned to this bin (1):
- CDE04G1486
